Organism: Virgisporangium ochraceum. Proteins placed by automatic annotation (unreviewed entries).

Sub-pathway: 5-phospho-alpha-D-ribose 1-diphosphate from D-ribose 5-phosphate (route I)
Step 1 of 1: ribose-phosphate diphosphokinase (EC 2.7.6.1). Genes: prsA (Voc01_052680, A0A8J3ZVC8)
  D-ribose 5-phosphate + ATP = 5-phospho-alpha-D-ribose 1-diphosphate + AMP + H(+) [RHEA:15609]

Pathway: 5-phospho-alpha-D-ribose 1-diphosphate biosynthesis (metabolic intermediate biosynthesis) in Virgisporangium ochraceum.
